# Sftpd
Organism: Rattus norvegicus (translated from human by orthology)
Identifier: A0A0G2JUF5

Regulation collected from pathway and interaction resources:
Signalling regulators without a cited paper, each activates Sftpd: Cebpb, Cebpd, Foxa1, Rb1, Ttf1 [Wang]
A6HBN7 induces transcription of Sftpd [ExTRI, GEREDB, GOA; PMID 10915785, 15173172]
Cebpb (CCAAT/enhancer-binding protein beta) induces transcription of Sftpd [DoRothEA-A, ExTRI, RegNetwork, SIGNOR, TRED, TRRUST, DoRothEA confidence A; PMID 11596110, 11912209]
Fosl1 (Fos-related antigen 1) induces transcription of Sftpd [TRRUST, DoRothEA confidence D; PMID 10915785]
Jund (Transcription factor JunD) induces transcription of Sftpd [TRRUST, DoRothEA confidence D; PMID 10915785]
Nfatc3 (Nuclear factor of activated T-cells, cytoplasmic 3) induces transcription of Sftpd [ExTRI, GEREDB, GOA; PMID 15173172]
Rb1 (Retinoblastoma-associated protein) induces transcription of Sftpd [TRRUST; PMID 11596110]
Binding partners, no direction known: Dmbt1 [BioGRID, HINT, HPRD, InnateDB, Lit-BM-17; PMID 9153228, 10101009]; Sftpd [HINT, HPRD; PMID 10368295, 12495025, 12888356, 16636058, 17417879, 18092821, 18620419, 19249874, 19799916, 24224757, 26953329, 29912941]